Chromatin organisation > DNA methylation > RNA-independent DNA methylation
Allium sativum, MapMan bin assignment (PLAZA 5.0)

Identifier: 12.5.2
Parent bin: Chromatin organisation > DNA methylation
Child terms with annotated genes: Chromatin organisation > DNA methylation > RNA-independent DNA methylation > chromatin remodeling factor (DDM1) (2); Chromatin organisation > DNA methylation > RNA-independent DNA methylation > DNA methyltransferase (MET) (1); Chromatin organisation > DNA methylation > RNA-independent DNA methylation > regulatory cofactor (ORTH/VIM) (3); Chromatin organisation > DNA methylation > RNA-independent DNA methylation > DNA chromomethylase (CMT) (4); Chromatin organisation > DNA methylation > RNA-independent DNA methylation > ASI1-AIPP1-EDM2 chromatin silencing regulator complex (8); Chromatin organisation > DNA methylation > RNA-independent DNA methylation > BRAT1-BRP1 anti-silencing regulator complex (7)

Chromatin organisation > DNA methylation > RNA-independent DNA methylation > chromatin remodeling factor (DDM1) (2):
Asa4G05535, Asa0G02421

Chromatin organisation > DNA methylation > RNA-independent DNA methylation > DNA methyltransferase (MET) (1):
- Asa0G02908

Chromatin organisation > DNA methylation > RNA-independent DNA methylation > regulatory cofactor (ORTH/VIM) (3):
- Asa7G03393
- Asa3G01000
- Asa5G01763

Chromatin organisation > DNA methylation > RNA-independent DNA methylation > DNA chromomethylase (CMT) (4):
- Asa2G04805
- Asa2G04806
- Asa3G01813
- Asa6G06807

Chromatin organisation > DNA methylation > RNA-independent DNA methylation > ASI1-AIPP1-EDM2 chromatin silencing regulator complex (8):
- Asa2G06630
- Asa1G01556
- Asa7G06954
- Asa7G06717
- Asa6G05642
- Asa2G01169
- Asa5G01479
- Asa5G04930

Chromatin organisation > DNA methylation > RNA-independent DNA methylation > BRAT1-BRP1 anti-silencing regulator complex (7):
- Asa1G02193
- Asa1G02195
- Asa3G03512
- Asa1G04688
- Asa3G03515
- Asa3G03511
- Asa7G06492
